L-methionine biosynthesis via de novo pathway in Radiobacillus deserti

Class: Amino-acid biosynthesis. Proteins placed by automatic annotation (unreviewed entries).

Sub-pathway: L-homoserine from L-aspartate
Step 1 of 3: aspartate kinase (EC 2.7.2.4). Genes: dapG (FN924_08615, A0A516KFR4), FN924_10345 (A0A516KGN4)
  L-aspartate + ATP = 4-phospho-L-aspartate + ADP [RHEA:23776]
Step 2 of 3: aspartate-semialdehyde dehydrogenase (EC 1.2.1.11). Genes: asd (FN924_08610, A0A516KFS8)
  L-aspartate 4-semialdehyde + phosphate + NADP(+) = 4-phospho-L-aspartate + NADPH + H(+) [RHEA:24284]
Step 3 of 3: homoserine dehydrogenase (EC 1.1.1.3). Genes: FN924_12745 (A0A516KHW5), FN924_14080 (A0A516KII6), FN924_17755 (A0A516KKD3)
  L-homoserine + NADP(+) = L-aspartate 4-semialdehyde + NADPH + H(+) [RHEA:15761]

Sub-pathway: O-acetyl-L-homoserine from L-homoserine
Step 1 of 1: homoserine O-acetyltransferase (EC 2.3.1.31). Genes: metXA (FN924_14110, A0A516KIN7)
  L-homoserine + acetyl-CoA = O-acetyl-L-homoserine + CoA [RHEA:13701]
